# Naphthalene degradation - Azospirillum doebereinerae
KEGG pathway adj00626
Organism: Azospirillum doebereinerae (Prokaryotes > Bacteria > Alphaproteobacteria > Azospirillum)
Projected from a reference pathway through KEGG orthologs, so not all of it need apply to this organism.
Class: Metabolism > Xenobiotics biodegradation and metabolism

Reactions:
* 1-Hydroxymethylnaphthalene => 1-Naphthaldehyde. 1-Hydroxymethylnaphthalene + NAD+ <=> 1-Naphthaldehyde + NADH + H+ (R06917, EC 1.1.1.1). Catalysed by S-(hydroxymethyl)glutathione dehydrogenase / alcohol dehydrogenase: ACIU1J_23270, ACIU1J_30815.
* (2-Naphthyl)methanol => 2-Naphthaldehyde. (2-Naphthyl)methanol + NAD+ <=> 2-Naphthaldehyde + NADH + H+ (R06927, EC 1.1.1.1). Catalysed by S-(hydroxymethyl)glutathione dehydrogenase / alcohol dehydrogenase: ACIU1J_23270, ACIU1J_30815.
